Pentose phosphate pathway in Borrelia duttonii Ly

Class: Carbohydrate degradation. Proteins placed by automatic annotation (unreviewed entries).

Sub-pathway: D-ribulose 5-phosphate from D-glucose 6-phosphate (oxidative stage)
Step 1 of 3: glucose-6-phosphate dehydrogenase (NADP(+)) (EC 1.1.1.49); glucose-6-phosphate dehydrogenase [NAD(P)(+)] (EC 1.1.1.363). Genes: zwf (BDU_640, B5RMI3)
  D-glucose 6-phosphate + NADP(+) = 6-phospho-D-glucono-1,5-lactone + NADPH + H(+) [RHEA:15841]
Step 3 of 3: phosphogluconate dehydrogenase (NADP(+)-dependent, decarboxylating) (EC 1.1.1.44). Genes: gnd (BDU_563, B5RMB5)
  6-phospho-D-gluconate + NADP(+) = D-ribulose 5-phosphate + CO2 + NADPH [RHEA:10116]
